Glycolysis in Zavarzinia compransoris

Class: Carbohydrate degradation. Proteins placed by automatic annotation (unreviewed entries).

Sub-pathway: D-glyceraldehyde 3-phosphate and glycerone phosphate from D-glucose
Step 2 of 4: glucose-6-phosphate isomerase (EC 5.3.1.9). Genes: pgi (DKG75_05975, A0A317E4Q0), pgi (DKG75_03000, A0A317EEB0)
  alpha-D-glucose 6-phosphate = beta-D-fructose 6-phosphate [RHEA:11816]
Step 4 of 4: fructose-bisphosphate aldolase (EC 4.1.2.13). Genes: DKG75_00745 (A0A317E981)
  beta-D-fructose 1,6-bisphosphate = D-glyceraldehyde 3-phosphate + dihydroxyacetone phosphate [RHEA:14729]

Sub-pathway: D-glyceraldehyde 3-phosphate from glycerone phosphate
Step 1 of 1: triose-phosphate isomerase (EC 5.3.1.1). Genes: tpiA (DKG75_04445, A0A317EF63)
  D-glyceraldehyde 3-phosphate = dihydroxyacetone phosphate [RHEA:18585]

Sub-pathway: pyruvate from D-glyceraldehyde 3-phosphate
Step 2 of 5: phosphoglycerate kinase (EC 2.7.2.3). Genes: pgk (DKG75_12190, A0A317E109), pgk (DKG75_00740, A0A317E8S0)
  (2R)-3-phosphoglycerate + ATP = (2R)-3-phospho-glyceroyl phosphate + ADP [RHEA:14801]
Step 3 of 5: phosphoglycerate mutase (2,3-diphosphoglycerate-dependent) (EC 5.4.2.11); phosphoglycerate mutase (2,3-diphosphoglycerate-independent) (EC 5.4.2.12). Genes: gpmI (DKG75_06825, A0A317E674)
  (2R)-2-phosphoglycerate = (2R)-3-phosphoglycerate [RHEA:15901]
Step 4 of 5: phosphopyruvate hydratase (EC 4.2.1.11). Genes: eno (DKG75_04425, A0A317EAT9)
  (2R)-2-phosphoglycerate = phosphoenolpyruvate + H2O [RHEA:10164]
Step 5 of 5: pyruvate kinase (EC 2.7.1.40). Genes: pyk (DKG75_07450, A0A317E9K8)
  pyruvate + ATP = phosphoenolpyruvate + ADP + H(+) [RHEA:18157]
